Organism: Beta vulgaris
Source: PlantRegMap (part 1 of 2)
Method: promoter scan with the factor's binding motif, no further support

Genes with the motif in their promoter (2052):
Bv_039611z6945, Bv_023701z2001, Bv_011341z344, Bv3_049310_eccy, Bv5_113740_hnrq, Bv7_174770_okgk, Bv_037221z5867, Bv_033901z4601, Bv4_091180_ntuh, Bv_005650_tayg, Bv_022041z1639, Bv9_209860_nxnd, Bv5_125380_ctxq, Bv8_197590_iwjt, Bv2_024670_tofd, Bv1_012081z101, Bv3_049830_nuup, Bv7_179730_pddx, Bv_035421z5106, Bv8_185610_gffg, Bv6_152070_mynd, Bv1_013461z166, Bv1_015830_wuyn, Bv6_144170_xdfo, Bv_042011z8337,
Bv6_155610_hzmy, Bv_037461z5983, Bv_024861z2203, Bv3_054130_xpeq, Bv5_117010_kroa, Bv5_103910_hqhp, Bv1_004930_wapg, Bv6_147610_hxmy, Bv6_145410_cfkq, Bv8_187440_uxas, Bv7_171270_mgfh, Bv4_096510_zyeg, Bv5_119420_raqo, Bv_042121z8436, Bv3_062230_cnqt, Bv_025741z2378, Bv_024891z2220, Bv9_214890_unfk, Bv8_189600_iupj, Bv3_057590_qsmh, Bv_037470_irms, Bv2_038371z489, Bv8_191471z2914, Bv_037161z5854, Bv_021781z1588,
Bv8_193630_xpiw, Bv6_152610_otyp, Bv_033151z4329, Bv8_202050_zetn, Bv_015601z534, Bv_019041z1069, Bv2_036910_pgri, Bv1_011570_dmja, Bv2_025830_fmps, Bv4_093450_psuk, Bv4_095891z1253, Bv_026581z2577, Bv1_020770_cicr, Bv4_074450_dtsk, Bv_037181z5858, Bv8_186350_ingd, Bv8_185030_xhua, Bv2_025120_nfyw, Bv5_122670_ojhr, Bv9_205001z3042, Bv6_137060_qiui, Bv7_176220_zjwt, Bv7_174360_csqd, Bv_041351z7874, Bv8_190490_cgqx,
Bv2_030450_ocqz, Bv5_116240_rrxx, Bv4_088831z1130, Bv1_011580_mkwp, Bv4_071670_rpwd, Bv7_161000_txii, Bv1_020340_qiif, Bv7_165710_mpxy, Bv2_046960_yzfq, Bv_027601z2812, Bv_034241z4721, Bv9_208850_yrcj, Bv_014080_ghud, Bv1_008100_mrsx, Bv_024641z2151, Bv_040251z7293, Bv1_010050_cmpi, Bv_029501z3286, Bv6_139720_hfgn, Bv3_069650_mzde, Bv1_014620_pnwp, Bv_032420_rhzd, Bv_041661z8085, Bv3_048270_cjgk, Bv_030771z3616,
Bv7_162350_hsrq, Bv5_125810_qkha, Bv_008650_oxxg, Bv7_165780_dcxg, Bv6_155640_srmf, Bv_010370_ceen, Bv_038311z6391, Bv_038511z6475, Bv6_145901z2121, Bv2_039590_osmp, Bv_030801z3624, Bv5_108330_nomq, Bv5_111050_rirt, Bv9_213351z3294, Bv_027771z2852, Bv2_041781z580, Bv3_066860_jkfp, Bv9_202400_zncf, Bv_018120_swcg, Bv_041601z8031, Bv4_076950_qikh, Bv8_201660_fhrj, Bv9_205400_xmef, Bv_004180_wmtd, Bv_030981z3691,
Bv_028451z2992, Bv_042891z9082, Bv9_225271z3359, Bv5_121130_rdtk, Bv5_125580_wqfg, Bv_011691z356, Bv1_014860_zcyp, Bv9_203140_wsin, Bv9_216800_otpg, Bv4_070950_jkpx, Bv3_063210_gyjq, Bv9_215260_gddg, Bv9_224320_jxnd, Bv4_075280_jgnp, Bv3_059390_otnm, Bv_031460_dzhi, Bv5_113610_cktf, Bv_033931z4613, Bv_031051z3704, Bv4_077120_grco, Bv9_207911z3137, Bv6_132720_wdsj, Bv_042651z8862, Bv5_111091z1511, Bv9_212231z3271,
Bv4_094640_yxsu, Bv_038801z6576, Bv_034181z4689, Bv5_124040_uoqy, Bv_037211z5863, Bv6_138920_hmye, Bv3_068971z868, Bv_021360_zurn, Bv_037720_smnj, Bv_038761z6568, Bv_019780_xarg, Bv9_215230_rtxg, Bv_018330_dkzt, Bv_022841z1806, Bv9_221730_eeuw, Bv6_152080_qhfm, Bv7_158500_wdhm, Bv5_098410_znao, Bv3_053860_kdad, Bv5_121840_jrsc, Bv_025890_puyt, Bv5_109040_dspa, Bv8_195850_giqy, Bv8_183180_yxku, Bv8_197961z2942,
Bv8_192930_jdmz, Bv_029240_xcmk, Bv_011080_rgnn, Bv_021701z1581, Bv6_144550_ktyn, Bv4_096320_jesc, Bv4_080850_jcsy, Bv_024641z2152, Bv_038511z6469, Bv_026881z2645, Bv_037701z6063, Bv_039391z6849, Bv4_082610_eoyt, Bv7_164460_njej, Bv4_089431z1133, Bv_022131z1659, Bv2_041840_kcea, Bv_034901z4920, Bv_017250_ifes, Bv7_158510_gwiz, Bv6_138770_wjdy, Bv8_185901z2736, Bv8_195350_qjaj, Bv5_108240_eqtc, Bv_012300_yhfx,
Bv2_036930_rjpn, Bv8_185951z2737, Bv8_201200_fgfn, Bv3_053810_xzmt, Bv_024891z2221, Bv_042881z9043, Bv_037711z6078, Bv6_144050_yjud, Bv_030301z3476, Bv7_175150_yuax, Bv2_031030_dptm, Bv9_209151z3191, Bv9_218180_mcmt, Bv_023801z2019, Bv8_193701z2930, Bv5_098290_oqkf, Bv7_180110_twtm, Bv_020580_dqud, Bv1_010010_zqap, Bv2_026360_thut, Bv_013560_puaq, Bv2_028550_emga, Bv1_014720_ctzw, Bv8_183640_szyh, Bv7_162790_awaf,
Bv_040331z7343, Bv6_137620_xasp, Bv1_018711z245, Bv3_048050_woko, Bv_035120_hqea, Bv5_099700_wmoi, Bv1_005350_tmun, Bv3_056770_wmxr, Bv5_098060_ztie, Bv_035561z5149, Bv_041521z7992, Bv_039931z7112, Bv5_101460_wkzn, Bv_037811z6120, Bv_023660_djfg, Bv_042011z8329, Bv_039300_npmx, Bv_042121z8439, Bv2_037421z434, Bv1_006500_ooma, Bv_043011z9204, Bv_005021z155, Bv6_148960_jdjm, Bv8_191170_fzxr, Bv9_213290_wgto,
Bv_019481z1184, Bv7_178640_yyqf, Bv7_179411z2662, Bv2_037770_ueke, Bv4_090750_qooo, Bv_036411z5531, Bv7_162310_rpec, Bv_000581z14, Bv6_143260_qgzy, Bv_027541z2798, Bv_040731z7552, Bv_039681z7015, Bv4_086550_hiqq, Bv_042861z9027, Bv_042170_joqy, Bv_021591z1552, Bv_018730_gxrt, Bv_029650_nnog, Bv4_080331z964, Bv_024771z2182, Bv_018791z1004, Bv7_166440_ripd, Bv1_014250_ezhk, Bv_016630_ikos, Bv5_126540_resx,
Bv6_147420_rrnh, Bv5_125271z1739, Bv_032471z4096, Bv9_210240_ukhp, Bv4_081971z982, Bv1_013870_dsga, Bv2_035461z385, Bv_029661z3314, Bv8_200620_hsah, Bv5_116140_oroo, Bv_040281z7317, Bv5_119630_ztay, Bv5_118020_mmfg, Bv_042691z8886, Bv2_035240_puqs, Bv9_207710_demp, Bv7_167350_mxyw, Bv6_131370_hjwf, Bv3_060190_wrkx, Bv6_153660_mmxf, Bv1_022030_ueac, Bv_037861z6140, Bv5_101430_rxak, Bv9_215661z3309, Bv_022221z1685,
Bv9_207691z3126, Bv3_054900_nows, Bv2_029830_czex, Bv_017271z742, Bv3_048350_wnhe, Bv_032761z4201, Bv_037451z5979, Bv3_059381z757, Bv6_155230_tfuz, Bv_013991z446, Bv7_164260_ojan, Bv7_160400_atqc, Bv7_170910_tctt, Bv_033441z4453, Bv_025281z2287, Bv_017870_oxqy, Bv9_210331z3231, Bv5_106330_ztfo, Bv_026721z2612, Bv_042711z8917, Bv5_106540_xesd, Bv3_058770_xpam, Bv_016831z664, Bv_038441z6445, Bv8_192720_efum,
Bv8_182990_afqo, Bv4_086770_qkik, Bv8_187740_rraa, Bv_039421z6879, Bv_024891z2219, Bv2_047880_zpwj, Bv_038861z6597, Bv1_021160_iidu, Bv_029171z3163, Bv3_050410_owet, Bv1_022660_angp, Bv6_136890_dsgd, Bv4_085950_eyss, Bv8_190470_fhpe, Bv_036341z5511, Bv_020971z1453, Bv_041061z7732, Bv_037551z6016, Bv_037701z6073, Bv2_047640_nnei, Bv1_010230_ngrw, Bv6_142891z1988, Bv5_123941z1683, Bv2_027320_huue, Bv1_008190_ieoz,
Bv_037500_jtek, Bv2_035760_peaj, Bv9_220060_jpzi, Bv7_161080_wxsr, Bv7_161201z2315, Bv9_217940_kxya, Bv_023631z1987, Bv5_114950_sqxa, Bv_031661z3855, Bv8_190910_kdwr, Bv_042001z8295, Bv_042961z9152, Bv_020291z1334, Bv7_161131z2310, Bv_041721z8106, Bv_015191z508, Bv_042981z9175, Bv4_085651z1064, Bv_029301z3212, Bv7_160510_rppq, Bv5_109160_ehat, Bv5_116040_ksnk, Bv_019370_krgj, Bv6_137110_iisk, Bv_025471z2328,
Bv1_011351z80, Bv5_105530_moyp, Bv3_070730_tgfw, Bv1_013280_xarj, Bv1_014990_cica, Bv1_021801z290, Bv9_204971z3039, Bv9_213520_ucra, Bv9_203490_sfsf, Bv6_131500_ujei, Bv9_212421z3279, Bv6_151790_epnc, Bv3_057060_jwdn, Bv1_014980_kgiz, Bv1_019330_aagp, Bv_005491z165, Bv6_130630_prrx, Bv9_225670_idgq, Bv_040021z7178, Bv_032321z4051, Bv_040281z7324, Bv7_169901z2586, Bv3_053440_jdfa, Bv_036591z5590, Bv7_163400_unwa,
Bv_014951z499, Bv4_076751z952, Bv5_098420_gsoo, Bv_021461z1521, Bv5_104420_piyx, Bv8_201020_ughi, Bv5_113620_mtgp, Bv9_211240_xpth, Bv_019361z1153, Bv6_138490_dknq, Bv8_202070_yasq, Bv7_166090_ukmq, Bv1_005180_ysgz, Bv_034101z4665, Bv4_085860_modh, Bv2_030440_cnya, Bv4_084920_czsm, Bv_026561z2570, Bv6_136540_wszu, Bv_036151z5411, Bv1_012341z108, Bv_027421z2770, Bv_025970_gzjj, Bv_037251z5871, Bv_014410_inqf,
Bv1_018120_cdad, Bv_042951z9139, Bv_041061z7711, Bv8_201600_sfdg, Bv_033791z4562, Bv1_016670_moan, Bv3_067450_etxn, Bv_038761z6567, Bv_035701z5211, Bv5_111630_mdef, Bv9_202900_ucku, Bv2_031650_ddui, Bv8_185600_pnuk, Bv2_030820_uzuf, Bv5_123660_gtjs, Bv9_212930_oyjq, Bv6_153680_xpep, Bv_042121z8430, Bv2_036530_usau, Bv_028211z2944, Bv_041040_ihhz, Bv_022451z1740, Bv1_011120_uwzm, Bv_032531z4113, Bv1_015690_cetq,
Bv_033151z4325, Bv1_019050_yxkt, Bv8_197110_usdh, Bv2_039531z523, Bv_016981z691, Bv_021650_cjzr, Bv4_074990_pnok, Bv_039371z6826, Bv_042881z9069, Bv7_165120_hmxy, Bv1_013721z176, Bv9_212990_hwxq, Bv7_158670_nwku, Bv_021701z1580, Bv_030871z3656, Bv7_172250_gikr, Bv1_018820_pnay, Bv7_160280_pcwa, Bv3_060120_pchu, Bv_029041z3148, Bv_033151z4341, Bv_030941z3680, Bv_020581z1380, Bv9_216510_zaxc, Bv5_118310_wyqi,
Bv6_136270_soxt, Bv5_127100_setf, Bv7_171970_nchd, Bv2_038170_irhh, Bv_023681z1994, Bv7_179550_dehi, Bv9_212900_yrsd, Bv5_102000_ztyn, Bv9_210670_faih, Bv4_096780_know, Bv5_110971z1504, Bv_002110_zisn, Bv7_177071z2615, Bv3_048440_nhfp, Bv5_123951z1684, Bv9_207401z3108, Bv_022751z1785, Bv_009160_uptg, Bv2_039690_feww, Bv_002740_jipx, Bv_011520_xigp, Bv2_030120_tynu, Bv_019011z1050, Bv_022961z1836, Bv1_004150_qicq,
Bv_032271z4036, Bv9_215330_jixx, Bv_030411z3537, Bv7_179930_dsnk, Bv_041821z8158, Bv_037481z6001, Bv_021001z1456, Bv5_109480_rspd, Bv8_189620_yqgj, Bv_017681z822, Bv_037401z5952, Bv_036581z5583, Bv2_044251z594, Bv_017580_jjqn, Bv_027051z2678, Bv8_189000_week, Bv_038251z6347, Bv6_151730_wcto, Bv_025421z2313, Bv9_212421z3278, Bv2_047660_oetn, Bv4_096440_zcra, Bv1_002020_guiy, Bv1_019120_yrhm, Bv6_146150_pdhs,
Bv_036691z5629, Bv7_158640_xdgs, Bv_030491z3551, Bv2_032990_jeyh, Bv_012990_qkmq, Bv_029821z3359, Bv5_116320_fnoc, Bv_036081z5380, Bv7_169281z2581, Bv_027611z2819, Bv5_124520_yqfi, Bv_009831z301, Bv4_071730_jjxm, Bv2_035250_xtct, Bv9_202570_xpft, Bv6_137220_tjat, Bv_036841z5685, Bv4_084070_iajy, Bv3_066950_itpc, Bv_026741z2619, Bv_042151z8450, Bv8_183860_mxzz, Bv6_145491z2101, Bv_038141z6284, Bv5_099400_ijae,
Bv1_016010_hcdj, Bv6_134150_dayw, Bv3_066051z815, Bv_041991z8293, Bv_040781z7574, Bv5_114770_nmch, Bv_018641z982, Bv_031671z3863, Bv8_196540_tgwd, Bv5_126760_eiep, Bv_035731z5234, Bv3_048750_mzmn, Bv_033251z4398, Bv7_165420_skdd, Bv_040901z7647, Bv_039690_ecdk, Bv7_166741z2525, Bv_021751z1586, Bv_040781z7581, Bv_033821z4574, Bv2_046170_pajf, Bv2_038551z492, Bv_042421z8649, Bv6_134510_ftsu, Bv7_166950_gwom,
Bv4_084240_ssrf, Bv_015190_zjcg, Bv_041501z7975, Bv1_018730_rzfg, Bv5_104660_awfp, Bv1_003140_sdgn, Bv4_096740_puhw, Bv8_199380_cudx, Bv8_184560_skzy, Bv7_172230_ufgj, Bv2_045900_tfmt, Bv5_105220_qoay, Bv9_207920_sseh, Bv_022601z1764, Bv3_061160_amou, Bv1_001530_ewdr, Bv5_100480_xcnx, Bv3_049800_hoee, Bv_032441z4085, Bv4_079410_tjnk, Bv_014040_eyko, Bv3_049460_qwht, Bv_024400_ffur, Bv_020551z1370, Bv7_176730_nrmd,
Bv_039681z7014, Bv5_116800_tssy, Bv8_183770_ezfz, Bv2_045870_zrjz, Bv_039611z6946, Bv1_011450_hwmm, Bv_042901z9093, Bv4_073780_mxoe, Bv5_121490_pmhg, Bv_041951z8273, Bv_041791z8141, Bv5_121200_afwf, Bv2_043680_qfjt, Bv_030381z3533, Bv7_180030_xdyq, Bv4_087271z1112, Bv2_025821z331, Bv_042431z8664, Bv7_179770_znwf, Bv6_149371z2179, Bv_035121z5021, Bv6_153220_eeph, Bv6_145390_rsej, Bv8_199270_qpxd, Bv9_218590_cowo,
Bv_037491z6003, Bv_027111z2695, Bv3_060840_gszt, Bv_024081z2058, Bv_037021z5785, Bv5_126030_saqg, Bv3_055521z704, Bv5_120370_zigj, Bv3_069331z885, Bv_036151z5413, Bv9_209830_oycp, Bv_028831z3089, Bv6_137370_orup, Bv2_026070_ahji, Bv3_068860_jjru, Bv8_198530_exqd, Bv9_208161z3143, Bv_038311z6374, Bv7_168170_xerf, Bv9_208161z3144, Bv_010360_nhmu, Bv2_040210_pest, Bv1_012041z99, Bv_042381z8631, Bv7_176470_whki,
Bv_042221z8531, Bv5_103170_nahq, Bv3_048630_gpch, Bv8_181910_msuc, Bv9_216910_wrzw, Bv_041061z7727, Bv9_219920_aoqn, Bv4_095930_adnp, Bv_040201z7267, Bv9_211530_duaj, Bv8_187730_irsf, Bv2_040730_krzq, Bv6_139331z1867, Bv_038081z6260, Bv1_016030_ijzu, Bv5_105671z1364, Bv_037401z5951, Bv9_203580_wysd, Bv_029221z3188, Bv5_116100_sjxf, Bv6_129570_pira, Bv7_172620_qeoa, Bv9_215340_ipou, Bv7_164150_rkin, Bv_020751z1408,
Bv3_053560_yhdc, Bv_029711z3345, Bv_035241z5047, Bv6_141770_tpgx, Bv7_158160_wmns, Bv2_028900_ecwo, Bv5_113720_aecf, Bv_035101z5007, Bv8_193240_qcgw, Bv2_037491z443, Bv_024351z2093, Bv6_130560_fdjm, Bv4_095381z1244, Bv_033731z4546, Bv_008120_rqgn, Bv_001650_cjds, Bv_022661z1775, Bv_042691z8888, Bv_040161z7246, Bv9_224680_aote, Bv_004640_hkho, Bv7_171200_oajg, Bv9_206270_fnhk, Bv_016861z675, Bv3_059770_whti,
Bv_042591z8811, Bv4_086881z1096, Bv6_136501z1827, Bv6_127310_ukmr, Bv4_077970_qxuj, Bv5_112290_zrds, Bv5_113310_qciz, Bv8_197920_ekmt, Bv6_156421z2261, Bv9_221200_nqdi, Bv6_153480_ahsh, Bv_030451z3541, Bv5_098950_yfjs, Bv5_110890_sxxm, Bv_028751z3060, Bv1_001550_ptqf, Bv3_059400_rodc, Bv_041961z8278, Bv4_080760_ypen, Bv_020581z1379, Bv_037461z5986, Bv3_069290_wehr, Bv3_067080_znum, Bv1_021681z284, Bv_009081z276,
Bv_040781z7579, Bv5_107550_mfas, Bv_027471z2782, Bv3_053490_ipgs, Bv6_150971z2190, Bv_035161z5025, Bv_038301z6361, Bv9_209951z3213, Bv_039961z7125, Bv_038591z6502, Bv5_126901z1784, Bv5_124840_icpz, Bv_027151z2706, Bv9_203780_cfeg, Bv2_037081z427, Bv4_092790_ygqi, Bv8_200511z2957, Bv6_142511z1976, Bv9_222120_knuk, Bv5_110630_coyh, Bv2_043400_msgr, Bv_022250_styd, Bv_038121z6276, Bv5_116970_xzhx, Bv2_047440_smfy,
Bv_036311z5493, Bv1_005250_sofu, Bv6_140810_tmys, Bv3_059530_spsy, Bv4_085200_yzxa, Bv6_145130_opxd, Bv2_024370_yhkc, Bv5_108300_kmpu, Bv_030851z3647, Bv_002710_kqzr, Bv_039381z6831, Bv3_055150_mtgj, Bv3_055280_zifz, Bv1_017470_psca, Bv_029671z3323, Bv_028881z3115, Bv3_059371z755, Bv2_047721z674, Bv4_096220_xhhn, Bv9_210910_xtfd, Bv_012431z383, Bv2_039581z526, Bv_039511z6894, Bv5_126921z1785, Bv7_165540_intm,
Bv7_178890_egns, Bv_038751z6554, Bv_037981z6200, Bv6_145110_fnhu, Bv_011380_hgom, Bv3_052830_zdiu, Bv2_036251z399, Bv6_154320_zzdw, Bv1_015200_zfgz, Bv_009400_shik, Bv1_012510_auky, Bv5_098590_pxum, Bv_042741z8939, Bv1_021341z276, Bv1_015530_npcq, Bv4_095310_mzch, Bv_036121z5393, Bv4_085770_injk, Bv1_022180_idkw, Bv_025620_gqac, Bv_036711z5641, Bv_041570_powg, Bv_029951z3373, Bv4_095280_tguk, Bv3_068650_fgmk,
Bv_042951z9144, Bv2_035461z386, Bv4_089370_djjd, Bv_043051z9246, Bv2_025570_aetz, Bv3_069510_muoq, Bv_016721z654, Bv4_082360_zzxz, Bv5_125550_idwy, Bv_042420_rasc, Bv1_014820_xsjz, Bv_032191z4008, Bv_034590_gjzg, Bv7_171840_enmu, Bv5_126250_caza, Bv9_220440_igem, Bv_036641z5610, Bv8_189160_jhqh, Bv9_226121z3387, Bv9_222350_sxit, Bv_032171z3995, Bv_033501z4474, Bv7_178620_cssn, Bv1_022240_qhaw, Bv_016671z644,
Bv_033791z4560, Bv1_008760_yfwk, Bv_029361z3225, Bv9_220490_qkoy, Bv9_210560_azjz, Bv3_068750_ydou, Bv5_097790_hgmw, Bv4_084210_ngth, Bv9_216980_zssi, Bv1_004990_xodh, Bv_008491z264, Bv3_057050_qgaj, Bv4_092730_zotp, Bv_042801z8995, Bv_025271z2284, Bv9_209070_afxg, Bv3_051040_xmfe, Bv_042921z9101, Bv_002061z65, Bv_023320_wdjk, Bv_019711z1243, Bv_034630_pipy, Bv7_161620_ddad, Bv_039571z6918, Bv9_210190_ssfk,
Bv_024990_ogsg, Bv9_208651z3170, Bv7_176390_gcjh, Bv4_086760_aukk, Bv3_069081z874, Bv5_118080_nhgi, Bv6_147320_njix, Bv_042801z8992, Bv_028451z2991, Bv1_002150_cika, Bv1_012310_qonh, Bv2_047360_scgp, Bv_021720_gwaw, Bv_030171z3432, Bv4_096470_fiks, Bv_038691z6527, Bv_042741z8941, Bv_040281z7322, Bv_011560_xfpu, Bv_038291z6357, Bv4_077680_xrce, Bv9_214190_coof, Bv5_109400_gjgi, Bv9_221971z3331, Bv_034640_ddwk,
Bv_042701z8908, Bv_041901z8238, Bv7_165180_jxmy, Bv5_099350_ihes, Bv_035981z5348, Bv_029661z3321, Bv1_020820_hfrm, Bv6_139550_qfiy, Bv8_182780_qshn, Bv_016911z679, Bv4_076680_nrhr, Bv_026201z2485, Bv_018831z1010, Bv5_109150_rdue, Bv_023451z1948, Bv2_037660_inmm, Bv5_115510_maqe, Bv_008450_kakp, Bv_042281z8572, Bv6_155200_rexe, Bv8_201440_qqxu, Bv_040711z7540, Bv8_182730_xryi, Bv2_047580_ecsz, Bv4_073870_dtwp,
Bv_017681z828, Bv9_208181z3145, Bv1_022881z318, Bv_019961z1299, Bv_025881z2424, Bv6_143361z2009, Bv_041871z8225, Bv5_119830_kmyx, Bv_000380_meew, Bv2_033920_ymqp, Bv_037021z5775, Bv4_084260_sfdz, Bv_038831z6584, Bv1_020350_jdhh, Bv5_116630_kkzn, Bv2_030300_oodp, Bv_040331z7349, Bv2_031170_qepu, Bv3_053510_gqje, Bv1_006160_dntd, Bv1_013510_eycp, Bv7_175900_tgyy, Bv7_170100_tnms, Bv7_166290_surq, Bv3_067330_geyj,
Bv7_171470_wdks, Bv5_107190_yjff, Bv8_201000_ixxd, Bv_013370_axiw, Bv_020171z1317, Bv_037561z6018, Bv8_183410_mkra, Bv_035311z5082, Bv9_217200_yktd, Bv_026321z2500, Bv4_096710_fuah, Bv_040491z7416, Bv_037471z5991, Bv_036341z5509, Bv_027961z2871, Bv8_188880_jrjh, Bv3_065980_aghz, Bv6_130810_nscm, Bv8_184230_jmho, Bv2_025160_dcyu, Bv_022810_zmiu, Bv3_070561z929, Bv7_167160_cfkz, Bv8_191490_frfj, Bv_034231z4714,
Bv1_017980_akoz, Bv_026701z2603, Bv4_095331z1241, Bv5_100560_ajpa, Bv_038861z6608, Bv5_118330_uesh, Bv_041651z8070, Bv2_023870_zuis, Bv7_180720_cncy, Bv1_017870_fcaj, Bv2_041650_xtnr, Bv5_098600_hcgi, Bv5_119070_mtnz, Bv_030861z3648, Bv_042881z9079, Bv9_213780_dswk, Bv_037701z6068, Bv_039800_wxmc, Bv5_113681z1613, Bv2_027840_oqrd, Bv1_022480_dypr, Bv5_116980_ucmh, Bv_032941z4278, Bv_009760_cjhc, Bv6_135570_gnnf,
Bv7_175950_ffmt, Bv8_185440_anjo, Bv7_177381z2631, Bv_036051z5372, Bv1_013151z153, Bv_028820_xtgd, Bv_030111z3417, Bv5_111210_pjep, Bv_013441z422, Bv9_204660_sksi, Bv_028421z2986, Bv6_127590_ksts, Bv8_187941z2806, Bv1_018950_skch, Bv5_104860_wywm, Bv3_058890_inpc, Bv_018850_mtdu, Bv_008590_puhr, Bv_039411z6869, Bv1_001940_pked, Bv_032791z4208, Bv_041351z7883, Bv7_179890_zapo, Bv_028681z3040, Bv5_121280_hnkw,
Bv2_046761z641, Bv9_223990_intj, Bv_041081z7741, Bv_041741z8108, Bv_036491z5575, Bv_041531z8002, Bv7_161410_zzeq, Bv_040971z7660, Bv5_117530_sxmu, Bv5_104940_zody, Bv5_126390_ujnx, Bv_038451z6449, Bv9_210080_dkux, Bv2_030460_sfsu, Bv2_040040_pgrz, Bv4_074400_yheq, Bv7_162510_qxny, Bv6_129100_syay, Bv3_055800_agma, Bv1_001330_mfwa, Bv4_093421z1174, Bv9_203920_xdop, Bv9_224090_mgoy, Bv4_083070_mpza, Bv5_108320_uwng

Regulon: Bv3_061260_uzyk targets
